Organism: Jeotgalibacillus campisalis. Proteins placed by automatic annotation (unreviewed entries).

Member: 6-carboxytetrahydropterin synthase (EC 4.1.2.50). Genes: KR50_20410 (A0A0C2S1F2)
  7,8-dihydroneopterin 3'-triphosphate + H2O = 6-carboxy-5,6,7,8-tetrahydropterin + triphosphate + acetaldehyde + 2 H(+) [RHEA:27966]
Member: 7-carboxy-7-deazaguanine synthase (EC 4.3.99.3). Genes: queE (KR50_20420, A0A0C2RC50)
  6-carboxy-5,6,7,8-tetrahydropterin + H(+) = 7-carboxy-7-carbaguanine + NH4(+) [RHEA:27974]
Member: 7-cyano-7-deazaguanine synthase (EC 6.3.4.20). Genes: queC (KR50_20400, A0A0C2VV60)
  7-carboxy-7-carbaguanine + NH4(+) + 2 ATP = 7-cyano-7-carbaguanine + 2 AMP + 2 diphosphate + 2 H(+) [RHEA:27982]

Pathway: 7-cyano-7-deazaguanine biosynthesis (purine metabolism) in Jeotgalibacillus campisalis.
